Lipids in Thermomonospora curvata DSM 43183
Subsystem of EMBL GEMs Thermomonospora curvata DSM 43183, a genome-scale metabolic model of Thermomonospora curvata DSM 43183. It holds 6 reactions and 7 genes.
The model file names no subsystems; reactions are grouped by the subsystem or pathway that their identifiers have in BiGG, VMH, KEGG or MetaCyc, so a group may be only a fragment of its pathway.

1. Acetyl CoA C acyltransferase  decanoyl CoA, EC 2.3.1.16
   Acetyl-CoA + Decanoyl CoA <-> 3-Oxododecanoyl-CoA + CoA  (cytosol)
   Genes: WP_012851835.1

2. Acetyl CoA C acyltransferase  dodecanoyl CoA
   Acetyl-CoA + Dodecanoyl CoA n C120CoA <-> 3-Oxotetradecanoyl-CoA + CoA  (cytosol)
   Genes: WP_012851835.1

3. Acyl CoA dehydrogenase  2 methylbutnoyl CoA, EC 1.3.99.2
   O2 + 2 2-Methylbutanoyl-CoA -> 2 H2O + 2 Trans-2-Methylbut-2-enoyl-CoA  (cytosol)
   Genes: WP_012852325.1 or WP_012853828.1

4. Acyl CoA dehydrogenase  decanoyl CoA, EC 1.1.1, 1.3.99.3
   NAD+ + Decanoyl CoA <-> Trans-Dec-2-enoyl-CoA + H+ + NADH  (cytosol)
   Genes: WP_012852930.1 or WP_041439762.1

5. Acyl CoA dehydrogenase  dodecanoyl CoA
   NAD+ + Dodecanoyl CoA n C120CoA <-> H+ + NADH + Trans Dodec 2 enoyl CoA  (cytosol)
   Genes: WP_012852930.1 or WP_041439762.1

6. B-ketoacyl synthetase (n-C14:0), EC 2.3.1.41
   Acetyl-CoA + 17 H+ + 6 Malonyl-CoA + 12 NADPH -> 6 CO2 + 7 CoA + 5 H2O + 12 NADP+ + Tetradecanoate (n-C14:0)  (cytosol)
   Genes: WP_012851998.1 and WP_012852437.1

Genes: WP_012851835.1, WP_012852325.1, WP_012853828.1, WP_012852930.1, WP_041439762.1, WP_012851998.1, WP_012852437.1